A KEGG organism pathway
Organism: Bradyrhizobium canariense (Prokaryotes > Bacteria > Alphaproteobacteria > Bradyrhizobium)
Genes are placed on KEGG's reference pathway by orthology. The organism may not use every step.

[Reaction sequence 1]
Step 1: Uroporphyrinogen III => Precorrin 2. 2 S-Adenosyl-L-methionine + Uroporphyrinogen III <=> 2 S-Adenosyl-L-homocysteine + Precorrin 2 (R03194, EC 2.1.1.107). Catalysed by uroporphyrin-III C-methyltransferase / precorrin-2 dehydrogenase / sirohydrochlorin ferrochelatase: cysG (BcanWSM471_06180); uroporphyrin-III C-methyltransferase: cobA (BcanWSM471_15590).
Step 2: Precorrin 2 => Precorrin 3A. S-Adenosyl-L-methionine + Precorrin 2 <=> S-Adenosyl-L-homocysteine + Precorrin 3A + H+ (R03948, EC 2.1.1.130). Catalysed by precorrin-2/cobalt-factor-2 C20-methyltransferase: BcanWSM471_15555.
Step 3: Precorrin 3A => Precorrin 3B. Precorrin 3A + Oxygen + NADH + H+ <=> Precorrin 3B + NAD+ + H2O (R05217, EC 1.14.13.83). Catalysed by precorrin-3B synthase: cobG (BcanWSM471_15545).
Step 4: Precorrin 3B => Precorrin 4. S-Adenosyl-L-methionine + Precorrin 3B <=> S-Adenosyl-L-homocysteine + Precorrin 4 (R05180, EC 2.1.1.131). Catalysed by precorrin-3B C17-methyltransferase / cobalt-factor III methyltransferase: cobJ (BcanWSM471_15560).
Step 5: Precorrin 4 => Precorrin 5. S-Adenosyl-L-methionine + Precorrin 4 <=> S-Adenosyl-L-homocysteine + Precorrin 5 (R05181, EC 2.1.1.133). Catalysed by precorrin-4/cobalt-precorrin-4 C11-methyltransferase: cobM (BcanWSM471_15580).
Step 6: Precorrin 5 => Precorrin 6X. Precorrin 6X + Acetate + S-Adenosyl-L-homocysteine <=> Precorrin 5 + S-Adenosyl-L-methionine + H2O (R05219, EC 2.1.1.152). Catalysed by precorrin-6A synthase: cobF (BcanWSM471_15600).
Step 7: Precorrin 6X => Precorrin 6Y. Precorrin 6Y + NADP+ <=> Precorrin 6X + NADPH + H+ (R05150, EC 1.3.1.54). Catalysed by precorrin-6A/cobalt-precorrin-6A reductase: BcanWSM471_15565.
Step 8: Precorrin 6Y => Precorrin 8X. 2 S-Adenosyl-L-methionine + Precorrin 6Y <=> 2 S-Adenosyl-L-homocysteine + Precorrin 8X + CO2 (R05149, EC 2.1.1.132). Catalysed by precorrin-6B C5,15-methyltransferase / cobalt-precorrin-6B C5,C15-methyltransferase: BcanWSM471_15570.
Step 9: Precorrin 8X <=> Hydrogenobyrinate (R05177, EC 5.4.99.61). Catalysed by precorrin-8X/cobalt-precorrin-8 methylmutase: BcanWSM471_15550.
Step 10: Hydrogenobyrinate => Hydrogenobyrinate a,c diamide. Hydrogenobyrinate + 2 L-Glutamine + 2 ATP + 2 H2O <=> Hydrogenobyrinate a,c diamide + 2 Orthophosphate + 2 L-Glutamate + 2 ADP (R05224, EC 6.3.5.9). Catalysed by cobyrinic acid a,c-diamide synthase: BcanWSM471_15585.
Step 11: Hydrogenobyrinate a,c diamide => Cob(II)yrinate a,c diamide. Hydrogenobyrinate a,c diamide + Cobalt ion + ATP + H2O <=> Cob(II)yrinate a,c diamide + Orthophosphate + ADP + H+ (R05227, EC 6.6.1.2). Catalysed by cobaltochelatase CobN: cobN (BcanWSM471_15540); cobaltochelatase CobS: cobS (BcanWSM471_03005); cobaltochelatase CobT: cobT (BcanWSM471_03020).

[Reaction sequence 2]
Step 1: Cob(II)yrinate a,c diamide => Adenosyl cobyrinate a,c diamide. 2 ATP + 2 Cob(II)yrinate a,c diamide + [Reduced NADPH---hemoprotein reductase] <=> 2 Triphosphate + 2 Adenosyl cobyrinate a,c diamide + [Oxidized NADPH---hemoprotein reductase] (R12184, EC 2.5.1.17). Catalysed by cob(I)alamin adenosyltransferase: BcanWSM471_34190; cob(I)alamin adenosyltransferase: cobO (BcanWSM471_15525).
Step 2: Adenosyl cobyrinate a,c diamide => Adenosyl cobyrinate hexaamide. Adenosyl cobyrinate a,c diamide + 4 L-Glutamine + 4 ATP + 4 H2O <=> Adenosyl cobyrinate hexaamide + 4 L-Glutamate + 4 Orthophosphate + 4 ADP (R05225, EC 6.3.5.10). Catalysed by adenosylcobyric acid synthase: BcanWSM471_15520.
Step 3: Adenosyl cobyrinate hexaamide => Adenosyl cobinamide. ATP + Adenosyl cobyrinate hexaamide + (R)-1-Aminopropan-2-ol <=> ADP + Orthophosphate + Adenosyl cobinamide (R07302, EC 6.3.1.10). Catalysed by cobalamin biosynthesis protein CobC: cobD (BcanWSM471_15515); adenosylcobinamide-phosphate synthase: cbiB (BcanWSM471_15510).
Step 4: Adenosyl cobinamide => Adenosyl cobinamide phosphate. Adenosyl cobinamide + ATP <=> Adenosyl cobinamide phosphate + ADP (R05221, EC 2.7.1.156). Catalysed by adenosylcobinamide kinase / adenosylcobinamide-phosphate guanylyltransferase: cobU (BcanWSM471_15505). Alternatively: Adenosyl cobinamide + GTP <=> Adenosyl cobinamide phosphate + GDP (R06558, EC 2.7.1.156). Catalysed by adenosylcobinamide kinase / adenosylcobinamide-phosphate guanylyltransferase: cobU.
Alternative to steps 3-4: Adenosyl cobyrinate hexaamide => Adenosyl cobinamide phosphate. Adenosyl cobyrinate hexaamide + D-1-Aminopropan-2-ol O-phosphate + ATP <=> Adenosyl cobinamide phosphate + ADP + Orthophosphate (R06529, EC 6.3.1.10). Catalysed by cobalamin biosynthesis protein CobC: cobD; adenosylcobinamide-phosphate synthase: cbiB.
Step 5: Adenosyl cobinamide phosphate => Adenosine-GDP-cobinamide. Adenosyl cobinamide phosphate + GTP <=> Adenosine-GDP-cobinamide + Diphosphate (R05222, EC 2.7.7.62). Catalysed by adenosylcobinamide kinase / adenosylcobinamide-phosphate guanylyltransferase: cobU.
Step 6: New starting compound: Dimethylbenzimidazole => N1-(5-Phospho-alpha-D-ribosyl)-5,6-dimethylbenzimidazole. Nicotinate D-ribonucleotide + Dimethylbenzimidazole <=> Nicotinate + N1-(5-Phospho-alpha-D-ribosyl)-5,6-dimethylbenzimidazole + H+ (R04148, EC 2.4.2.21). Catalysed by nicotinate-nucleotide--dimethylbenzimidazole phosphoribosyltransferase: cobT (BcanWSM471_15605).
Step 7: N1-(5-Phospho-alpha-D-ribosyl)-5,6-dimethylbenzimidazole => alpha-Ribazole. N1-(5-Phospho-alpha-D-ribosyl)-5,6-dimethylbenzimidazole + H2O <=> alpha-Ribazole + Orthophosphate (R04594, EC 3.1.3.73). Catalysed by alpha-ribazole phosphatase: BcanWSM471_15610, BcanWSM471_24105.
Step 8: Adenosine-GDP-cobinamide + alpha-Ribazole => Cobamide coenzyme. Cobamide coenzyme + GMP <=> Adenosine-GDP-cobinamide + alpha-Ribazole (R05223, EC 2.7.8.26). Catalysed by adenosylcobinamide-GDP ribazoletransferase: cobS (BcanWSM471_15500).

[Reaction sequence 3 (genes listed for only part of it)]
Step 1: Uroporphyrinogen III => Precorrin 2. Reaction R03194 (cysG, cobA), as in step 1 of reaction sequence 1.
Step 2: Precorrin 2 => Sirohydrochlorin. Precorrin 2 + NAD+ <=> Sirohydrochlorin + NADH + H+ (R03947, EC 1.3.1.76). Catalysed by uroporphyrin-III C-methyltransferase / precorrin-2 dehydrogenase / sirohydrochlorin ferrochelatase: cysG.
Step 3: Sirohydrochlorin => Cobalt-sirohydrochlorin. Reaction R05807. No gene is listed for this step.
Step 4: Cobalt-sirohydrochlorin => Cobalt-factor III. Cobalt-sirohydrochlorin + S-Adenosyl-L-methionine <=> Cobalt-factor III + S-Adenosyl-L-homocysteine (R05808, EC 2.1.1.151). Catalysed by precorrin-2/cobalt-factor-2 C20-methyltransferase: BcanWSM471_15555.
Step 5: Cobalt-factor III => Cobalt-precorrin 4. S-Adenosyl-L-methionine + Cobalt-factor III + Reduced acceptor <=> S-Adenosyl-L-homocysteine + Cobalt-precorrin 4 + Acceptor (R11580, EC 2.1.1.272). Catalysed by precorrin-3B C17-methyltransferase / cobalt-factor III methyltransferase: cobJ.
Step 6: Cobalt-precorrin 4 => Cobalt-precorrin 5A. Cobalt-precorrin 4 + S-Adenosyl-L-methionine <=> Cobalt-precorrin 5A + S-Adenosyl-L-homocysteine (R05810, EC 2.1.1.271). Catalysed by precorrin-4/cobalt-precorrin-4 C11-methyltransferase: cobM.
Step 7: Cobalt-precorrin 5A => Cobalt-precorrin 5B. Cobalt-precorrin 5A + H2O <=> Cobalt-precorrin 5B + Acetaldehyde (R07772, EC 3.7.1.12). Catalysed by cobalt-precorrin 5A hydrolase: BcanWSM471_15575.
Step 8: Cobalt-precorrin 5B => Cobalt-precorrin 6. Reaction R07773. No gene is listed for this step.
Step 9: Cobalt-precorrin 6 => Cobalt-dihydro-precorrin 6. Cobalt-precorrin 6 + NADH + H+ <=> Cobalt-dihydro-precorrin 6 + NAD+ (R05812, EC 1.3.1.106). Catalysed by precorrin-6A/cobalt-precorrin-6A reductase: BcanWSM471_15565.
Step 10: Cobalt-dihydro-precorrin 6 => Cobalt-precorrin 7. Cobalt-dihydro-precorrin 6 + S-Adenosyl-L-methionine <=> Cobalt-precorrin 7 + S-Adenosyl-L-homocysteine + CO2 (R07774, EC 2.1.1.196). Catalysed by precorrin-6B C5,15-methyltransferase / cobalt-precorrin-6B C5,C15-methyltransferase: BcanWSM471_15570.
Step 11: Cobalt-precorrin 7 => Cobalt-precorrin 8. Cobalt-precorrin 7 + S-Adenosyl-L-methionine <=> Cobalt-precorrin 8 + S-Adenosyl-L-homocysteine (R07775, EC 2.1.1.289). Catalysed by precorrin-6B C5,15-methyltransferase / cobalt-precorrin-6B C5,C15-methyltransferase: BcanWSM471_15570.
Step 12: Cobalt-precorrin 8 <=> Cobyrinate (R05814, EC 5.4.99.60). Catalysed by precorrin-8X/cobalt-precorrin-8 methylmutase: BcanWSM471_15550.
Step 13: Cobyrinate => Cob(II)yrinate a,c diamide. Cobyrinate + 2 L-Glutamine + 2 ATP + 2 H2O <=> Cob(II)yrinate a,c diamide + 2 L-Glutamate + 2 ADP + 2 Orthophosphate (R05815, EC 6.3.5.11). Catalysed by cobyrinic acid a,c-diamide synthase: BcanWSM471_15585.

[Reaction sequence 4 (genes listed for only part of it)]
Step 1: L-Glutamate => L-Glutamyl-tRNA(Glu). tRNA(Glu) + L-Glutamate + ATP <=> L-Glutamyl-tRNA(Glu) + Diphosphate + AMP (R05578, EC 6.1.1.17). Catalysed by glutamyl-tRNA synthetase: gltX (BcanWSM471_21570).
Step 2: L-Glutamyl-tRNA(Glu) => (S)-4-Amino-5-oxopentanoate. Reaction R04109. No gene is listed for this step.
Step 3: (S)-4-Amino-5-oxopentanoate => 5-Aminolevulinate. 5-Aminolevulinate <=> (S)-4-Amino-5-oxopentanoate (R02272, EC 5.4.3.8). Catalysed by glutamate-1-semialdehyde 2,1-aminomutase: BcanWSM471_29230.
Step 4: 5-Aminolevulinate => Porphobilinogen. 2 5-Aminolevulinate <=> Porphobilinogen + 2 H2O (R00036, EC 4.2.1.24). Catalysed by porphobilinogen synthase: hemB (BcanWSM471_22450).
Step 5: Porphobilinogen => Hydroxymethylbilane. 4 Porphobilinogen + H2O <=> Hydroxymethylbilane + 4 Ammonia (R00084, EC 2.5.1.61). Catalysed by hydroxymethylbilane synthase: hemC (BcanWSM471_11040).
Step 6: Hydroxymethylbilane => Uroporphyrinogen III. Hydroxymethylbilane <=> Uroporphyrinogen III + H2O (R03165, EC 4.2.1.75). Catalysed by uroporphyrinogen-III synthase: BcanWSM471_01510, BcanWSM471_26425.
Step 7: Uroporphyrinogen III => Coproporphyrinogen III. Uroporphyrinogen III <=> Coproporphyrinogen III + 4 CO2 (R03197, EC 4.1.1.37). Catalysed by uroporphyrinogen decarboxylase: hemE (BcanWSM471_11045).
Step 8: Coproporphyrinogen III => Protoporphyrinogen IX. Coproporphyrinogen III + Oxygen <=> Protoporphyrinogen IX + 2 CO2 + 2 H2O (R03220, EC 1.3.3.3). Catalysed by coproporphyrinogen III oxidase: hemF (BcanWSM471_11490). Alternatively: Coproporphyrinogen III + 2 S-Adenosyl-L-methionine <=> Protoporphyrinogen IX + 2 CO2 + 2 L-Methionine + 2 5'-Deoxyadenosine (R06895, EC 1.3.98.3). Catalysed by oxygen-independent coproporphyrinogen III oxidase: hemN (BcanWSM471_07545), hemN (BcanWSM471_30890).
Step 9: Protoporphyrinogen IX => Protoporphyrin. Protoporphyrinogen IX + 3 Acceptor <=> Protoporphyrin + 3 Reduced acceptor (R12605, EC 1.3.99.-). Catalysed by protoporphyrinogen IX oxidase: hemJ (BcanWSM471_01195).
Step 10: Protoporphyrin => Heme. Protoporphyrin + Fe2+ <=> Heme + 2 H+ (R00310, EC 4.98.1.1). Catalysed by protoporphyrin/coproporphyrin ferrochelatase: hemH (BcanWSM471_33665).

[Further reactions]
Coproporphyrin III => Fe-coproporphyrin III. Fe-coproporphyrin III + 2 H+ <=> Coproporphyrin III + Fe2+ (R11329, EC 4.99.1.9). Catalysed by protoporphyrin/coproporphyrin ferrochelatase: hemH.
Glycine => 5-Aminolevulinate. Succinyl-CoA + Glycine <=> 5-Aminolevulinate + CoA + CO2 (R00830, EC 2.3.1.37). Catalysed by 5-aminolevulinate synthase: hemA (BcanWSM471_05155).
Sirohydrochlorin => Siroheme. Siroheme + 2 H+ <=> Fe2+ + Sirohydrochlorin (R02864, EC 4.99.1.4). Catalysed by uroporphyrin-III C-methyltransferase / precorrin-2 dehydrogenase / sirohydrochlorin ferrochelatase: cysG.
Cob(II)yrinate a,c diamide => Cob(I)yrinate a,c diamide. 2 Cob(II)yrinate a,c diamide + Reduced FMN <=> 2 Cob(I)yrinate a,c diamide + FMN + 2 H+ (R05218, EC 1.16.8.-). Catalysed by cob(II)yrinic acid a,c-diamide reductase: BcanWSM471_32035.
Cob(I)yrinate a,c diamide => Adenosyl cobyrinate a,c diamide. Cob(I)yrinate a,c diamide + ATP <=> Adenosyl cobyrinate a,c diamide + Triphosphate (R05220, EC 2.5.1.17). Catalysed by cob(I)alamin adenosyltransferase: BcanWSM471_34190; cob(I)alamin adenosyltransferase: cobO.
Uroporphyrinogen I => Coproporphyrinogen I. Uroporphyrinogen I <=> Coproporphyrinogen I + 4 CO2 (R04972, EC 4.1.1.37). Catalysed by uroporphyrinogen decarboxylase: hemE.
Fe2+ => Fe3+. Oxygen + 4 Fe2+ + 4 H+ <=> 4 Fe3+ + 2 H2O (R00078, EC 1.16.3.1). Catalysed by bacterioferritin: bfr (BcanWSM471_29460).
Heme => Heme O. Heme + H2O + trans,trans-Farnesyl diphosphate <=> Heme O + Diphosphate (R07411, EC 2.5.1.141). Catalysed by heme o synthase: BcanWSM471_05035.
Heme O => Heme A. Heme O + H2O + 2 Acceptor <=> Heme A + 2 Reduced acceptor (R07412, EC 1.17.99.9). Catalysed by heme a synthase: BcanWSM471_22195.
Heme => Biliverdin-IX-delta + Fe2+. Heme + 3 Reduced acceptor + 3 Oxygen <=> Biliverdin-IX-delta + CO + Fe2+ + 3 Acceptor + 3 H2O (R11816, EC 1.14.99.58). Catalysed by heme oxygenase (biliverdin-IX-beta and delta-forming): BcanWSM471_04775.
Heme => Biliverdin-IX-beta + Fe2+. Heme + 3 Reduced acceptor + 3 Oxygen <=> Biliverdin-IX-beta + CO + Fe2+ + 3 Acceptor + 3 H2O (R11817, EC 1.14.99.58). Catalysed by heme oxygenase (biliverdin-IX-beta and delta-forming): BcanWSM471_04775.
Cob(I)alamin => Cobamide coenzyme. ATP + Cob(I)alamin <=> Triphosphate + Cobamide coenzyme (R01492, EC 2.5.1.17). Catalysed by cob(I)alamin adenosyltransferase: BcanWSM471_34190; cob(I)alamin adenosyltransferase: cobO.
Cobinamide => Adenosyl cobinamide. ATP + Cobinamide <=> Triphosphate + Adenosyl cobinamide (R07268, EC 2.5.1.17). Catalysed by cob(I)alamin adenosyltransferase: BcanWSM471_34190; cob(I)alamin adenosyltransferase: cobO.

This pathway is Porphyrin metabolism - Bradyrhizobium canariense.
KEGG pathway bcan00860
Class: Metabolism > Metabolism of cofactors and vitamins

[Modules complete in this genome]
Cobalamin biosynthesis, cobyrinate a,c-diamide => cobalamin (M00122)
Cobalamin biosynthesis, aerobic, uroporphyrinogen III => precorrin 2 => cobyrinate a,c-diamide (M00925)
